# ORGLA05G0197200 targets

Organism: Oryza glaberrima
Source: PlantRegMap
Method: promoter motif matches that lie in conserved elements or pass the FunTFBS conservation filter

Targets with a functional binding site (FunTFBS) (10):
EPlOGLG00000005663, EPlOGLG00000007846, ORGLA01G0208900, ORGLA02G0251900, ORGLA04G0145200, ORGLA04G0246100, ORGLA07G0001200, ORGLA07G0252800, ORGLA11G0211500, ORGLA12G0154700

Targets with a motif in a conserved element (123):
EPlOGLG00000000007, EPlOGLG00000000035, EPlOGLG00000000057, EPlOGLG00000000079, EPlOGLG00000000120, EPlOGLG00000000156, EPlOGLG00000001784, EPlOGLG00000003748, EPlOGLG00000005047, EPlOGLG00000005643, EPlOGLG00000006586, EPlOGLG00000007469, EPlOGLG00000009280, EPlOGLG00000009565, EPlOGLG00000010474, EPlOGLG00000010701, EPlOGLG00000011398, EPlOGLG00000012257, EPlOGLG00000015141, EPlOGLG00000015974, EPlOGLG00000017119, EPlOGLG00000018382, EPlOGLG00000019632, EPlOGLG00000020561, EPlOGLG00000020643,
EPlOGLG00000022373, EPlOGLG00000023051, EPlOGLG00000023851, EPlOGLG00000024955, EPlOGLG00000025085, EPlOGLG00000025087, EPlOGLG00000025869, EPlOGLG00000026296, EPlOGLG00000027169, EPlOGLG00000027798, EPlOGLG00000028257, EPlOGLG00000028687, EPlOGLG00000029561, EPlOGLG00000030471, EPlOGLG00000030692, EPlOGLG00000030694, EPlOGLG00000030696, EPlOGLG00000030713, EPlOGLG00000032063, EPlOGLG00000032509, EPlOGLG00000032711, EPlOGLG00000036282, EPlOGLG00000036291, EPlOGLG00000036348, EPlOGLG00000036913,
EPlOGLG00000036940, EPlOGLG00000037141, EPlOGLG00000038727, EPlOGLG00000039052, EPlOGLG00000039729, EPlOGLG00000039735, EPlOGLG00000040648, ORGLA01G0015900, ORGLA01G0019100, ORGLA01G0042000, ORGLA01G0075400, ORGLA01G0208300, ORGLA01G0229000, ORGLA01G0250200, ORGLA01G0295200, ORGLA01G0343500, ORGLA01G0393800, ORGLA02G0003200, ORGLA02G0037400, ORGLA02G0074200, ORGLA02G0120100, ORGLA02G0129300, ORGLA02G0133900, ORGLA02G0140900, ORGLA02G0287300,
ORGLA02G0294300, ORGLA02G0319800, ORGLA02G0327000, ORGLA02G0339200, ORGLA02G0339300, ORGLA03G0288800, ORGLA03G0300500, ORGLA03G0395800, ORGLA03G0395900, ORGLA04G0083100, ORGLA04G0197600, ORGLA05G0021300, ORGLA05G0052300, ORGLA05G0201400, ORGLA06G0007100, ORGLA06G0025300, ORGLA06G0262600, ORGLA06G0262700, ORGLA06G0268500, ORGLA07G0021200, ORGLA07G0076400, ORGLA07G0103800, ORGLA07G0118000, ORGLA08G0063800, ORGLA08G0077900,
ORGLA08G0161200, ORGLA08G0186000, ORGLA08G0206800, ORGLA08G0226300, ORGLA09G0018200, ORGLA09G0055100, ORGLA09G0055200, ORGLA09G0055300, ORGLA09G0062200, ORGLA10G0012700, ORGLA10G0125900, ORGLA10G0141800, ORGLA10G0166700, ORGLA11G0066800, ORGLA11G0195100, ORGLA11G0195200, ORGLA11G0210100, ORGLA12G0026400, ORGLA12G0042900, ORGLA12G0044400, ORGLA12G0066800, ORGLA12G0125000, rpl22
